A KEGG organism pathway
Organism: Paraburkholderia kururiensis (Prokaryotes > Bacteria > Betaproteobacteria > Paraburkholderia)
Genes are placed on KEGG's reference pathway by orthology. The organism may not use every step.
Only part of this genome's gene assignments is listed here.

[Interactions and regulation (reference wiring, genes placed by orthology)]
  Key: -> activation, -| inhibition, => induced expression, =| repressed expression, --- binding, -+- dissociation, ..> indirect effect, -/- lost interaction, ... state change.
  Sulfate/Thiosulfate is linked to cysT (relation type not given)
  Orthophosphate is linked to the complex of pstB + pstA + pstC + pstS (relation type not given)
  L-Lysine/L-Arginine/L-Ornithine is linked to hisQ (relation type not given)
  Orthophosphoric monoester is linked to the complex of phnC + phnE + phnD (relation type not given)
  L-Histidine is linked to hisQ (relation type not given)
  Taurine is linked to tauA (relation type not given)
  L-Glutamate/L-Aspartate is linked to gltK (relation type not given)
  Lipo-oligosaccharide is linked to nodI (relation type not given)
  L-Cystine is linked to U0042_08270 [tcyC] (relation type not given)
  Putrescine is linked to U0042_10205 [potI] (relation type not given)
  2-Aminoethylphosphonate is linked to the complex of phnV + phnT + phnS + phnU (relation type not given)
  Lipopolysaccharide is linked to the complex of lptB + lptG + lptF (relation type not given)
  Maltose/Maltodextrin is linked to ugpC (relation type not given)
  Betaine/Choline/L-Proline is linked to U0042_07675 [proX] (relation type not given)
  Galactose oligosaccharide/Cyclomaltodextrin/Maltodextrin is linked to ugpC (relation type not given)
  L-Valine/L-Leucine/L-Isoleucine is linked to the complex of U0042_15560 [livF] + U0042_01350 [livK] group (U0042_01350 [livK], U0042_19080 [livK], U0042_20155 [livK], U0042_24265 [livK]) (relation type not given)
  Melibiose/Raffinose/Isomaltotriose is linked to ugpC (relation type not given)
  Mannitol/D-Sorbitol is linked to ugpC (relation type not given)
  Urea is linked to the complex of urtE + urtD + urtC + urtB + urtA (relation type not given)
  Sucrose/Maltose/alpha,alpha-Trehalose is linked to ugpC (relation type not given)
  Dipeptide/Heme/5-Aminolevulinate is linked to U0042_18480 [dppA] (relation type not given)
  alpha,alpha-Trehalose/Maltose is linked to ugpC (relation type not given)
  Cellobiose is linked to ugpC (relation type not given)
  alpha-1,5-L-Arabinobiose/alpha-1,5-L-Arabinotriose/alpha-1,5-L-Arabinotetraose is linked to ugpC (relation type not given)
  Chitobiose is linked to ugpC (relation type not given)
  Phospholipid is linked to the complex of U0042_17550 [mlaF] + U0042_17530 [mlaC] (relation type not given)
  Fe(III)hydroxamate is linked to the complex of U0042_28615 [fhuD] + U0042_28640 [fhuC] (relation type not given)
  D-Glucose/D-Mannose is linked to the complex of ugpC + U0042_14990 [gtsA] (relation type not given)
  L-Arabinose is linked to the complex of araG + araH (relation type not given)
  D-Xylose is linked to xylF (relation type not given)
  AI-2/D-Ribose/D-Xylose is linked to the complex of U0042_00480 [rbsC]/U0042_02120 [rbsC] + U0042_00185 [rbsB]/U0042_02130 [rbsB]/U0042_07890 [rbsB] (relation type not given)
  D-Galactofuranose is linked to U0042_07455 [ytfT] (relation type not given)
  D-Fructose is linked to U0042_07015 [frcC] (relation type not given)
  D-Rhamnose is linked to rhaS (relation type not given)

[Genes]
  U0042_15560: ABC transporter ATP-binding protein [K01996]
  U0042_01350: ABC transporter substrate-binding protein [K01999]
  U0042_19080: branched-chain amino acid ABC transporter substrate-binding protein [K01999]
  U0042_20155: branched-chain amino acid ABC transporter substrate-binding protein [K01999]
  U0042_24265: branched-chain amino acid ABC transporter substrate-binding protein [K01999]
  U0042_07675: choline ABC transporter substrate-binding protein [K02002]
  pstB (U0042_13700): phosphate ABC transporter ATP-binding protein PstB [K02036; EC 7.3.2.1]
  pstC (U0042_13710): phosphate transport system permease protein [K02037]
  pstA (U0042_13705): phosphate transport system permease protein [K02038]
  pstS (U0042_13715): phosphate transport system substrate-binding protein [K02040]
  phnC (U0042_06720): phosphonate transport system ATP-binding protein [K02041; EC 7.3.2.2]
  phnE (U0042_06710): phosphonate transport system permease protein [K02042]
  phnD (U0042_06715): phosphonate transport system substrate-binding protein [K02044]
  cysT (U0042_11540): sulfate/thiosulfate transport system permease protein [K02046]
  U0042_17550: ABC transporter ATP-binding protein [K02065]
  lptB (U0042_21045): lipopolysaccharide export system ATP-binding protein [K06861; EC 7.5.2.5]
  lptF (U0042_23305): lipopolysaccharide export system permease protein [K07091]
  U0042_17530: ABC transporter substrate-binding protein [K07323]
  nodI (U0042_11570): lipooligosaccharide transport system ATP-binding protein [K09695]
  gltK (U0042_16445): glutamate/aspartate transport system permease protein [K10002]
  U0042_08270: amino acid ABC transporter ATP-binding protein [K10010; EC 7.4.2.1]
  hisQ (U0042_12570): histidine transport system permease protein [K10016]
  hisQ (U0042_23595): histidine transport system permease protein [K10016]
  ugpC (U0042_05455): multiple sugar transport system ATP-binding protein [K10111; EC 7.5.2.-]
  ugpC (U0042_21885): multiple sugar transport system ATP-binding protein [K10111; EC 7.5.2.-]
  ugpC (U0042_22475): multiple sugar transport system ATP-binding protein [K10111; EC 7.5.2.-]
  ugpC (U0042_00280): multiple sugar transport system ATP-binding protein [K10112; EC 7.5.2.-]
  ugpC (U0042_02890): multiple sugar transport system ATP-binding protein [K10112; EC 7.5.2.-]
  ugpC (U0042_14975): multiple sugar transport system ATP-binding protein [K10112; EC 7.5.2.-]
  ugpC (U0042_26910): multiple sugar transport system ATP-binding protein [K10112; EC 7.5.2.-]
  U0042_00185: sugar ABC transporter substrate-binding protein [K10439]
  U0042_02130: ABC transporter substrate-binding protein [K10439]
  U0042_07890: sugar ABC transporter substrate-binding protein [K10439]
  U0042_00480: ABC transporter permease [K10440]
  U0042_02120: ABC transporter permease [K10440]
  araH (U0042_16645): L-arabinose transport system permease protein [K10538]
  araH (U0042_26645): L-arabinose transport system permease protein [K10538]
  araG (U0042_16650): L-arabinose transport system ATP-binding protein [K10539; EC 7.5.2.12]
  araG (U0042_26640): L-arabinose transport system ATP-binding protein [K10539; EC 7.5.2.12]
  xylF (U0042_07520): D-xylose transport system substrate-binding protein [K10543]
  U0042_07015: ABC transporter permease [K10553]
  rhaS (U0042_07650): rhamnose transport system substrate-binding protein [K10559]
  U0042_28640: ATP-binding cassette domain-containing protein [K10829; EC 7.2.2.16]
  U0042_10205: ABC transporter permease subunit [K11074]
  phnS (U0042_28240): 2-aminoethylphosphonate transport system substrate-binding protein [K11081]
  phnV (U0042_28225): 2-aminoethylphosphonate transport system permease protein [K11082]
  phnU (U0042_28230): 2-aminoethylphosphonate transport system permease protein [K11083]
  phnT (U0042_28235): 2-aminoethylphosphonate transport system ATP-binding protein [K11084]
  lptG (U0042_23300): lipopolysaccharide export system permease protein [K11720]
  urtA (U0042_01980): urea transport system substrate-binding protein [K11959]
  urtA (U0042_23235): urea transport system substrate-binding protein [K11959]
  urtB (U0042_01975): urea transport system permease protein [K11960]
  urtB (U0042_23230): urea transport system permease protein [K11960]
  urtC (U0042_01970): urea transport system permease protein [K11961]
  urtC (U0042_23225): urea transport system permease protein [K11961]
  urtD (U0042_01965): urea transport system ATP-binding protein [K11962]
  urtD (U0042_23220): urea transport system ATP-binding protein [K11962]
  urtE (U0042_01960): urea transport system ATP-binding protein [K11963]
  urtE (U0042_23215): urea transport system ATP-binding protein [K11963]
  U0042_18480: ABC transporter substrate-binding protein [K12368]
  U0042_08960: dipeptide ABC transporter ATP-binding protein [K13896]
  tauA (U0042_07915): taurine transport system substrate-binding protein [K15551]
  cydC (U0042_20900): ATP-binding cassette, subfamily C, bacterial CydC [K16012]
  cydD (U0042_20905): ATP-binding cassette, subfamily C, bacterial CydD [K16013]
  U0042_14990: ABC transporter substrate-binding protein [K17315]
  U0042_11545: sulfate ABC transporter substrate-binding protein [K23163]
  U0042_28615: ABC transporter substrate-binding protein [K23227]
  U0042_07455: ABC transporter permease [K23509]

Name of this pathway: ABC transporters - Paraburkholderia kururiensis
KEGG pathway phun02010
Class: Environmental Information Processing > Membrane transport
